MapMan bin: RNA biosynthesis > RNA polymerase III-dependent transcription > TFIIIb transcription factor complex
Species: Acer truncatum
Database: MapMan bin assignment (PLAZA 5.0)
Identifier: 15.4.3
Parent bin: RNA biosynthesis > RNA polymerase III-dependent transcription
Child terms with annotated genes: RNA biosynthesis > RNA polymerase III-dependent transcription > TFIIIb transcription factor complex > component BRF1 (2); RNA biosynthesis > RNA polymerase III-dependent transcription > TFIIIb transcription factor complex > component BDP1 (3)

RNA biosynthesis > RNA polymerase III-dependent transcription > TFIIIb transcription factor complex > component BRF1 (2):
- Atru.chr2.1532
- Atru.chr2.91

RNA biosynthesis > RNA polymerase III-dependent transcription > TFIIIb transcription factor complex > component BDP1 (3):
- Atru.chr5.3065
- Atru.chr12.1298
- Atru.chr12.1559
